Organism: Mus musculus (translated from human by orthology)
Evidence: text mining, prediction, high-throughput screens or automatic expansion of pathway diagrams; not curated as such by hand

Text-mined or predicted regulation:
1. Egf (Pro-epidermal growth factor) acts on [this gene product] [BEL-Large-Corpus; PMID 17081983]
2. Transcription factors without a cited paper, each regulates transcription of [this gene product]: Cebpa, Ctcf, Egr1, Foxa1, Gata2, Hnf4a, Mitf, Stat1, Tfap2c [PAZAR, DoRothEA confidence D]; Esr1 [ENCODE-proximal, PAZAR, DoRothEA confidence D]; Etv4 [ReMap, DoRothEA confidence D]

Target: Loxl4
Identifier: E9Q600